Organism: Botrytis cinerea B05.10. Proteins placed by automatic annotation (unreviewed entries).

Sub-pathway: phenylpyruvate from prephenate
Step 1 of 1: prephenate dehydratase (EC 4.2.1.51). Genes: Bcpha2 (BCIN_03g02670, A0A384JBY0)
  prephenate + H(+) = 3-phenylpyruvate + CO2 + H2O [RHEA:21648]

Pathway: L-phenylalanine biosynthesis (amino-acid biosynthesis) in Botrytis cinerea B05.10.
